EMBL GEMs Kroppenstedtia eburnea DSM 45196: Murein Recycling
Organism: Kroppenstedtia eburnea DSM 45196
14 reactions and 8 genes.
The model file names no subsystems; reactions are grouped by the subsystem or pathway that their identifiers have in BiGG, VMH, KEGG or MetaCyc, so a group may be only a fragment of its pathway.

1. Murein D,D-endopeptidase (murein5px4p) (periplasm) (MDDEP3pp)
   H2O + Two disacharide linked murein units, pentapeptide crosslinked tetrapeptide (A2pm->D-ala) (middle of chain) => Two linked disacharide pentapeptide and tetrapeptide murein units (uncrosslinked, middle of chain)  (periplasm)
   Genes: WP_083820511.1

2. Murein D,D-endopeptidase (murein4px4px4p) (periplasm) (MDDEP4pp)
   H2O + Three disacharide linked murein units (tetrapeptide crosslinked tetrapeptide (A2pm->D-ala) & tetrapeptide corsslinked tetrapeptide (A2pm->D-ala)) (middle of chain) => Three disacharide linked murein units (tetrapeptide crosslinked tetrapeptide (A2pm->D-ala), one uncrosslinked tetrapaptide) (middle of chain)  (periplasm)
   Genes: WP_083820511.1

3. Murein lytic transglycosylase (murein4px4p4p) (periplasm) (MLTGY4pp)
   Three disacharide linked murein units (tetrapeptide crosslinked tetrapeptide (A2pm->D-ala), one uncrosslinked tetrapaptide) (middle of chain) => N-Acetyl-D-glucosamine(anhydrous)N-Acetylmuramyl-tetrapeptide + Two disacharide linked murein units, tetrapeptide corsslinked tetrapeptide (A2pm->D-ala) (middle of chain)  (periplasm)
   Genes: WP_009712036.1

4. N-Acetyl-D-glucosamine(anhydrous)N-Acetylmuramyl-tetrapeptide amidase (periplasm) (AGM4PApp)
   N-Acetyl-D-glucosamine(anhydrous)N-Acetylmuramyl-tetrapeptide + H2O => L-alanine-D-glutamate-meso-2,6-diaminoheptanedioate-D-alanine + N-Acetyl-D-glucosamine(anhydrous)N-Acetylmuramic acid  (periplasm)
   Genes: WP_009711046.1

5. GlcNAc-anhMurNAc transport in via proton symport (periplasm) (AGMt2pp)
   N-Acetyl-D-glucosamine(anhydrous)N-Acetylmuramic acid [periplasm] + H+ [periplasm] => N-Acetyl-D-glucosamine(anhydrous)N-Acetylmuramic acid [cytosol] + H+ [cytosol]

6. N-Acetyl-D-glucosamine(anhydrous)N-Acetylmuramyl beta -1,4-N-acetylglucosaminidase (AGMH)
   N-Acetyl-D-glucosamine(anhydrous)N-Acetylmuramic acid + H2O => N-Acetyl-D-glucosamine + 1,6-anhydrous-N-Acetylmuramate  (cytosol)

7. N-acetylglucosamine kinase (ACGAMK), EC 2.7.1.59
   N-Acetyl-D-glucosamine + ATP => N-Acetyl-D-glucosamine 6-phosphate + ADP + H+  (cytosol)

8. 1,6-anhydrous-N-Acetylmuramate kinase (ANHMK)
   1,6-anhydrous-N-Acetylmuramate + ATP + H2O => N-acetylmuramate 6-phosphate + ADP + H+  (cytosol)

9. N-Acetyl-D-glucosamine(anhydrous)N-Acetylmuramyl-tetrapeptide L,D-carboxypeptidase (periplasmic) (AGM4PCPpp)
   N-Acetyl-D-glucosamine(anhydrous)N-Acetylmuramyl-tetrapeptide + H2O => D-Alanine + N-Acetyl-D-glucosamine(anhydrous)N-Acetylmuramyl-tripeptide  (periplasm)

10. N-Acetyl-D-glucosamine(anhydrous)N-Acetylmuramyl-tripeptide amidase (periplasm) (AGM3PApp)
   N-Acetyl-D-glucosamine(anhydrous)N-Acetylmuramyl-tripeptide + H2O => L-alanine-D-glutamate-meso-2,6-diaminoheptanedioate + N-Acetyl-D-glucosamine(anhydrous)N-Acetylmuramic acid  (periplasm)
   Genes: WP_009711046.1

11. Murein D,D-endopeptidase (murein4px4p) (periplasm) (MDDEP1pp)
   H2O + Two disacharide linked murein units, tetrapeptide corsslinked tetrapeptide (A2pm->D-ala) (middle of chain) => Two linked disacharide tetrapeptide murein units (uncrosslinked, middle of chain)  (periplasm)
   Genes: WP_083820511.1

12. Murein lytic transglycosylase (murein4p4p) (periplasm) (MLTGY1pp)
   Two linked disacharide tetrapeptide murein units (uncrosslinked, middle of chain) => 2 N-Acetyl-D-glucosamine(anhydrous)N-Acetylmuramyl-tetrapeptide  (periplasm)
   Genes: WP_009712036.1

13. Murein L,D-endopeptidase (murein5px3p) (periplasm) (MLDEP2pp)
   H2O + Two disacharide linked murein units, pentapeptide corsslinked tripeptide (A2pm->A2pm) (middle of chain) => Two linked disacharide pentapeptide and tripeptide murein units (uncrosslinked, middle of chain)  (periplasm)
   Genes: WP_009708741.1 or WP_009709385.1 or WP_040387921.1 or WP_076523826.1 or WP_084189857.1

14. Murein lytic transglycosylase (murein4p3p) (periplasm) (MLTGY2pp)
   Two linked disacharide tetrapeptide and tripeptide murein units (uncrosslinked, middle of chain) => N-Acetyl-D-glucosamine(anhydrous)N-Acetylmuramyl-tripeptide + N-Acetyl-D-glucosamine(anhydrous)N-Acetylmuramyl-tetrapeptide  (periplasm)
   Genes: WP_009712036.1

Genes: WP_009711046.1, WP_083820511.1, WP_009708741.1, WP_009709385.1, WP_040387921.1, WP_076523826.1, WP_084189857.1, WP_009712036.1